# Casr
Organism: Mus musculus (translated from human by orthology)
Evidence: text mining, prediction, high-throughput screens or automatic expansion of pathway diagrams; not curated as such by hand
Identifier: Q9QY96
Protein name: Extracellular calcium-sensing receptor

Text-mined or predicted regulation:
Jdp2 (Jun dimerization protein 2) induces transcription of Casr [ExTRI; PMID 18287084]
Pitx2 (Pituitary homeobox 2) induces transcription of Casr [ExTRI; PMID 23864702]
Smarca5 (SWI/SNF-related matrix-associated actin-dependent regulator of chromatin subfamily A member 5) induces transcription of Casr [ExTRI; PMID 21900490]
Vdr (Vitamin D3 receptor) induces transcription of Casr [ExTRI; PMID 18287084]
Transcription factors without a cited paper, each regulates transcription of Casr: Batf, Bmal1, Pdx1 [ReMap, DoRothEA confidence D]; Ctcf, Hnf4a, Runx1 [PAZAR, DoRothEA confidence D]; E2f2 [RegNetwork, TRED, DoRothEA confidence D]
Phosphorylation at Thr888 by Casr [REACH; PMID 20233724]